# Novobiocin biosynthesis - Enterobacter chengduensis
KEGG pathway echg00401
Organism: Enterobacter chengduensis (Prokaryotes > Bacteria > Enterobacteria > Enterobacter)
The steps and any description are KEGG's general ones. This genome's genes are matched to them by orthology.
Class: Metabolism > Biosynthesis of other secondary metabolites

[Reactions]
L-Tyrosine <=> 3-(4-Hydroxyphenyl)pyruvate. L-Tyrosine + 2-Oxoglutarate <=> 3-(4-Hydroxyphenyl)pyruvate + L-Glutamate (R00734, EC 2.6.1.1, 2.6.1.57, 2.6.1.9). Catalysed by aspartate aminotransferase: FY206_08895; histidinol-phosphate aminotransferase: hisC (FY206_16095); aromatic-amino-acid transaminase: FY206_01620.
Prephenate => 3-(4-Hydroxyphenyl)pyruvate. Prephenate + NAD+ <=> 3-(4-Hydroxyphenyl)pyruvate + CO2 + NADH + H+ (R01728, EC 1.3.1.12). Catalysed by chorismate mutase / prephenate dehydrogenase: tyrA (FY206_18605).
